MapMan bin: Photosynthesis > photophosphorylation > photosystem II > repair and reassembly cycle > protease (FtsH2/8)
Species: Chara braunii
Database: MapMan bin assignment (PLAZA 5.0)
Identifier: 1.1.1.4.2
Parent bin: Photosynthesis > photophosphorylation > photosystem II > repair and reassembly cycle

Genes assigned to this bin (1):
- CBR_g36283
